Other glycan degradation - Aphis gossypii (cotton aphid)
KEGG pathway ags00511
Organism: Aphis gossypii (cotton aphid) (Eukaryotes > Animals > Insects > other Insecta)
The steps and any description are KEGG's general ones. This genome's genes are matched to them by orthology.
Class: Metabolism > Glycan biosynthesis and metabolism

Genes
- 114119925: beta-galactosidase-1-like protein isoform X1 [K12309; EC 3.2.1.23]
- 114119959: beta-galactosidase-like isoform X2 [K12309; EC 3.2.1.23]
- 114120405: beta-galactosidase-like isoform X2 [K12309; EC 3.2.1.23]
- 114125521: beta-galactosidase-like [K12309; EC 3.2.1.23]
- 114126604: beta-galactosidase-like [K12309; EC 3.2.1.23]
- 114120177: chitooligosaccharidolytic beta-N-acetylglucosaminidase-like isoform X1 [K12373; EC 3.2.1.52]
- 114130711: chitooligosaccharidolytic beta-N-acetylglucosaminidase-like [K12373; EC 3.2.1.52]
- 114130713: chitooligosaccharidolytic beta-N-acetylglucosaminidase-like isoform X1 [K12373; EC 3.2.1.52]
- 114131469: beta-hexosaminidase subunit beta-like [K12373; EC 3.2.1.52]
- 114129832: hexosaminidase D isoform X2 [K14459; EC 3.2.1.52]
- alpha-Man-IIb (114126312): alpha-mannosidase 2 [K01191; EC 3.2.1.24]
- 114125637: lysosomal alpha-mannosidase-like isoform X1 [K12311; EC 3.2.1.24]
- 114130213: lysosomal alpha-mannosidase-like [K12311; EC 3.2.1.24]
- beta-Man (114126855): beta-mannosidase isoform X1 [K01192; EC 3.2.1.25]
- ENGase (114121537): cytosolic endo-beta-N-acetylglucosaminidase [K01227; EC 3.2.1.96]
- Fuca (114126235): alpha-L-fucosidase [K01206; EC 3.2.1.51]
- 114128952: N(4)-(Beta-N-acetylglucosaminyl)-L-asparaginase- like [K01444; EC 3.5.1.26]
- 114126522: lysosomal acid glucosylceramidase [K01201; EC 3.2.1.45]
- 114127876: non-lysosomal glucosylceramidase [K17108; EC 3.2.1.45]
